A KEGG organism pathway
Organism: Flaviflexus ciconiae (Prokaryotes > Bacteria > Actinomycetota > Flaviflexus)
The steps and any description are KEGG's general ones. This genome's genes are matched to them by orthology.

## Reaction sequence 1
(1) D-Fructose 6-phosphate + D-Glyceraldehyde 3-phosphate <=> D-Erythrose 4-phosphate + D-Xylulose 5-phosphate (R01067, EC 2.2.1.1). Catalysed by transketolase: EJ997_03820, EJ997_11785, EJ997_11790.
(2) D-Erythrose 4-phosphate + D-Fructose 6-phosphate <=> Sedoheptulose 7-phosphate + D-Glyceraldehyde 3-phosphate. Sedoheptulose 7-phosphate + D-Glyceraldehyde 3-phosphate <=> D-Erythrose 4-phosphate + D-Fructose 6-phosphate (R08575, EC 2.2.1.2). Catalysed by transaldolase: EJ997_04375, tal (EJ997_03825).
(3) Sedoheptulose 7-phosphate + D-Glyceraldehyde 3-phosphate <=> D-Ribose 5-phosphate + D-Xylulose 5-phosphate (R01641, EC 2.2.1.1). Catalysed by transketolase: EJ997_03820, EJ997_11785, EJ997_11790.
(4) D-Xylulose 5-phosphate <=> D-Ribulose 5-phosphate. D-Ribulose 5-phosphate <=> D-Xylulose 5-phosphate (R01529, EC 5.1.3.1). Catalysed by ribulose-phosphate 3-epimerase: rpe (EJ997_03390).
(5) D-Ribulose 5-phosphate <=> D-Ribose 5-phosphate. D-Ribose 5-phosphate <=> D-Ribulose 5-phosphate (R01056, EC 5.3.1.6). Catalysed by ribose 5-phosphate isomerase A: rpiA (EJ997_12010); ribose 5-phosphate isomerase B: EJ997_12640, EJ997_07780.

## Reaction sequence 2 (genes listed for only part of it)
(1) beta-D-Glucose 6-phosphate => D-Glucono-1,5-lactone 6-phosphate. beta-D-Glucose 6-phosphate + NADP+ <=> D-Glucono-1,5-lactone 6-phosphate + NADPH + H+ (R02736, EC 1.1.1.363, 1.1.1.49). Catalysed by glucose-6-phosphate 1-dehydrogenase: EJ997_03490, EJ997_03830. Alternatively: beta-D-Glucose 6-phosphate + NAD+ <=> D-Glucono-1,5-lactone 6-phosphate + NADH + H+ (R10907, EC 1.1.1.363). Catalysed by glucose-6-phosphate 1-dehydrogenase: EJ997_03490, EJ997_03830.
(2) D-Glucono-1,5-lactone 6-phosphate => 6-Phospho-D-gluconate. Reaction R02035. No gene is listed for this step.
(3) 6-Phospho-D-gluconate => D-Ribulose 5-phosphate. 6-Phospho-D-gluconate + NADP+ <=> D-Ribulose 5-phosphate + CO2 + NADPH + H+ (R01528, EC 1.1.1.44). Catalysed by 6-phosphogluconate dehydrogenase: gndA (EJ997_03640). Alternatively: 6-Phospho-D-gluconate + NAD+ <=> D-Ribulose 5-phosphate + CO2 + NADH + H+ (R10221, EC 1.1.1.343). Catalysed by 6-phosphogluconate dehydrogenase: gndA.
(4) D-Ribulose 5-phosphate <=> D-Xylulose 5-phosphate. Reaction R01529 (rpe), as in step 4 of reaction sequence 1.
(5) From the product of step 3: D-Ribulose 5-phosphate <=> D-Ribose 5-phosphate. Reaction R01056 (rpiA, EJ997_12640, EJ997_07780), as in step 5 of reaction sequence 1.
(6) D-Ribose 5-phosphate + D-Xylulose 5-phosphate <=> Sedoheptulose 7-phosphate + D-Glyceraldehyde 3-phosphate. Reaction R01641 (EJ997_03820, EJ997_11785, EJ997_11790), as in step 3 of reaction sequence 1.
(7) Sedoheptulose 7-phosphate + D-Glyceraldehyde 3-phosphate <=> D-Erythrose 4-phosphate + D-Fructose 6-phosphate. Reaction R08575 (EJ997_04375, tal), as in step 2 of reaction sequence 1.
(8) D-Erythrose 4-phosphate + D-Xylulose 5-phosphate <=> D-Fructose 6-phosphate + D-Glyceraldehyde 3-phosphate. Reaction R01067 (EJ997_03820, EJ997_11785, EJ997_11790), as in step 1 of reaction sequence 1.
(9) D-Fructose 6-phosphate <=> alpha-D-Glucose 6-phosphate. alpha-D-Glucose 6-phosphate <=> D-Fructose 6-phosphate (R13199, EC 5.3.1.9). Catalysed by glucose-6-phosphate isomerase: EJ997_05730.
(10) alpha-D-Glucose 6-phosphate <=> beta-D-Glucose 6-phosphate (R02739, EC 5.3.1.9). Catalysed by glucose-6-phosphate isomerase: EJ997_05730.

## Reaction sequence 3 (genes listed for only part of it)
(1) D-Ribulose 5-phosphate + Formaldehyde <=> D-arabino-Hex-3-ulose 6-phosphate. Reaction R05338. No gene is listed for this step.
(2) D-arabino-Hex-3-ulose 6-phosphate <=> D-Fructose 6-phosphate. Reaction R05339. No gene is listed for this step.
(3) D-Fructose 6-phosphate => D-Fructose 1,6-bisphosphate. ATP + D-Fructose 6-phosphate <=> ADP + D-Fructose 1,6-bisphosphate (R00756, EC 2.7.1.11). Catalysed by 6-phosphofructokinase 1: EJ997_05740.
(4) D-Fructose 1,6-bisphosphate <=> D-Glyceraldehyde 3-phosphate. D-Fructose 1,6-bisphosphate <=> Glycerone phosphate + D-Glyceraldehyde 3-phosphate (R01068, EC 4.1.2.13). Catalysed by fructose-bisphosphate aldolase, class II: EJ997_04390.

## Further reactions
* 2-Dehydro-3-deoxy-6-phospho-D-gluconate <=> D-Glyceraldehyde 3-phosphate + Pyruvate (R05605, EC 4.1.2.14). Catalysed by 2-dehydro-3-deoxyphosphogluconate aldolase / (4S)-4-hydroxy-2-oxoglutarate aldolase: eda (EJ997_07745), eda (EJ997_07755).
* D-Ribose 5-phosphate <=> 5-Phospho-alpha-D-ribose 1-diphosphate. ATP + D-Ribose 5-phosphate <=> AMP + 5-Phospho-alpha-D-ribose 1-diphosphate (R01049, EC 2.7.6.1). Catalysed by ribose-phosphate pyrophosphokinase: EJ997_12215.
* 2-Dehydro-3-deoxy-D-gluconate => 2-Dehydro-3-deoxy-6-phospho-D-gluconate. ATP + 2-Dehydro-3-deoxy-D-gluconate <=> ADP + 2-Dehydro-3-deoxy-6-phospho-D-gluconate (R01541, EC 2.7.1.45). Catalysed by 2-dehydro-3-deoxygluconokinase: EJ997_07740, EJ997_07750, EJ997_03645.
* D-Xylulose 5-phosphate => D-Glyceraldehyde 3-phosphate. D-Xylulose 5-phosphate + Orthophosphate <=> Acetyl phosphate + D-Glyceraldehyde 3-phosphate + H2O (R01621, EC 4.1.2.9). Catalysed by xylulose-5-phosphate/fructose-6-phosphate phosphoketolase: EJ997_06520.
* D-Fructose 6-phosphate <=> D-Fructose 1,6-bisphosphate. Diphosphate + D-Fructose 6-phosphate <=> Orthophosphate + D-Fructose 1,6-bisphosphate (R00764, EC 2.7.1.90). Catalysed by diphosphate-dependent phosphofructokinase: EJ997_02410.
* D-Fructose 1,6-bisphosphate => D-Fructose 6-phosphate. D-Fructose 1,6-bisphosphate + H2O <=> D-Fructose 6-phosphate + Orthophosphate (R00762, EC 3.1.3.11). Catalysed by fructose-1,6-bisphosphatase I: EJ997_05200.
* alpha-D-Glucose 6-phosphate <=> beta-D-Fructose 6-phosphate (R02740, EC 5.3.1.9). Catalysed by glucose-6-phosphate isomerase: EJ997_05730.
* D-Ribose <=> D-Ribose 5-phosphate. ATP + D-Ribose <=> ADP + D-Ribose 5-phosphate (R01051, EC 2.7.1.15). Catalysed by ribokinase: rbsK (EJ997_06055).
* 2-Deoxy-D-ribose 5-phosphate <=> D-Glyceraldehyde 3-phosphate. 2-Deoxy-D-ribose 5-phosphate <=> D-Glyceraldehyde 3-phosphate + Acetaldehyde (R01066, EC 4.1.2.4). Catalysed by deoxyribose-phosphate aldolase: EJ997_07435.
* Deoxyribose <=> 2-Deoxy-D-ribose 5-phosphate. 2-Deoxy-D-ribose 5-phosphate + ADP <=> Deoxyribose + ATP (R02750, EC 2.7.1.15, 2.7.1.229). Catalysed by ribokinase: rbsK.

This pathway is Pentose phosphate pathway - Flaviflexus ciconiae.
KEGG pathway flh00030
Class: Metabolism > Carbohydrate metabolism

## Modules complete in this genome
* PRPP biosynthesis, ribose-5P => PRPP (M00005)
* Pentose phosphate pathway, non-oxidative phase, fructose-6P => ribose-5P (M00007)
